One subsystem of AGORA2 Eubacterium hallii L2 7, a genome-scale metabolic model of Eubacterium hallii L2 7, version 2.01: 127 reactions and 115 genes.

1. Demand for ATP, Cytosolic
   ATP + H2O => ADP + H+ + phosphate  (cytosol)

2. DNA replication
   => DNA replication  (cytosol)
   Genes: g.1364.peg.87 and (g.1364.peg.1916 or g.1364.peg.1044) and (g.1364.peg.2602 or g.1364.peg.2313 or g.1364.peg.1347) and g.1364.peg.1476 and unknown gene and g.1364.peg.1577 and (g.1364.peg.1404 or g.1364.peg.1457 or g.1364.peg.2577) and g.1364.peg.1591 and g.1364.peg.2429 and g.1364.peg.367 and g.1364.peg.349 and g.1364.peg.2332 and g.1364.peg.1040 and (g.1364.peg.2859 or g.1364.peg.759) and g.1364.peg.807 and (g.1364.peg.1088 or g.1364.peg.1465) and unknown gene and g.1364.peg.1243 and unknown gene and g.1364.peg.2314 and g.1364.peg.2326 and g.1364.peg.1252 and g.1364.peg.700

3. Protein biosynthesis
   => Protein biosynthesis  (cytosol)
   Genes: g.1364.peg.2256 and g.1364.peg.841 and g.1364.peg.2233 and g.1364.peg.125 and g.1364.peg.1220 and g.1364.peg.1933 and g.1364.peg.745 and g.1364.peg.2385 and g.1364.peg.449 and g.1364.peg.631 and g.1364.peg.2726 and g.1364.peg.2712 and g.1364.peg.1735 and g.1364.peg.1481 and g.1364.peg.831 and g.1364.peg.2449 and g.1364.peg.28 and g.1364.peg.1183 and g.1364.peg.557 and unknown gene and g.1364.peg.625 and (g.1364.peg.967 or g.1364.peg.2534) and g.1364.peg.2863 and g.1364.peg.620 and g.1364.peg.1758 and g.1364.peg.1341 and g.1364.peg.532 and g.1364.peg.871 and g.1364.peg.430 and g.1364.peg.2546 and g.1364.peg.2519 and unknown gene and (g.1364.peg.1681 or g.1364.peg.2038) and g.1364.peg.913 and g.1364.peg.2327 and g.1364.peg.2575 and g.1364.peg.2529 and (g.1364.peg.2653 or g.1364.peg.2007) and g.1364.peg.2465 and g.1364.peg.359 and g.1364.peg.2196 and g.1364.peg.770 and g.1364.peg.2157 and g.1364.peg.2033 and g.1364.peg.990 and g.1364.peg.4 and g.1364.peg.1394 and g.1364.peg.319 and g.1364.peg.389 and g.1364.peg.397 and g.1364.peg.308 and g.1364.peg.1300 and g.1364.peg.2022 and g.1364.peg.1443 and g.1364.peg.938 and g.1364.peg.2537 and g.1364.peg.2720 and g.1364.peg.244 and unknown gene and g.1364.peg.2090 and g.1364.peg.2190 and g.1364.peg.401 and g.1364.peg.235 and g.1364.peg.2750 and g.1364.peg.399 and g.1364.peg.132 and g.1364.peg.1133 and unknown gene and g.1364.peg.937 and g.1364.peg.71 and g.1364.peg.689 and g.1364.peg.199 and g.1364.peg.2015 and g.1364.peg.269 and g.1364.peg.2766 and g.1364.peg.852 and g.1364.peg.1463

4. RNA transcription
   => RNA transcription  (cytosol)
   Genes: unknown gene and g.1364.peg.1350 and g.1364.peg.786 and g.1364.peg.1534 and g.1364.peg.2700 and g.1364.peg.147 and unknown gene and g.1364.peg.2817 and g.1364.peg.2417 and unknown gene and (g.1364.peg.2010 or g.1364.peg.608 or g.1364.peg.595) and g.1364.peg.2405 and g.1364.peg.2232

Boundary reactions, cytosol, leaves the system: 5-Methylthio-D-ribose; Biotin; L-homocysteine; teichuronic acid (GlcA + GalNac, 45 repeating unit).

Boundary reactions, cytosol, both ways: 4,5-dihydroxy-2,3-pentanedione; Produced biomass; Peptidoglycan polymer (n-1 subunits).

Boundary reactions, extracellular space, both ways: (S)-propane-1,2-diol; Propane-1,3-diol; meso-2,6-Diaminoheptanedioate; 2-Demethylmenaquinone 8; 3-methyl-2-oxopentanoate; Acetate; N-acetyl-D-glucosamine; L-alanine; L-alanyl-L-aspartate; L-alanyl-L-glutamine; L-alanyl-L-glutamate; L-alanylglycine; L-alanyl-L-histidine; L-alanyl-L-leucine; L-alanyl-L-threonine; L-arabinose; Arbutin; L-asparagine; Biotin; butanol; Butyrate; calcium(2+); Cadmium; L-cysteinylglycine; Chloride; Carbon dioxide; Co2+; chromate; cytosine; Cu2+; 2-deoxy-D-ribose; Fe2+; Fe3+; Folate; Formate; D-Fructose; D-Galactose; galactitol; D-Glucosamine; D-glucose; L-glutamine; L-glutamate; Glycyl-L-asparagine; Glycyl-L-aspartate; Glycerol; Gly-Cys; Glycyl-L-glutamine; Glycyl-L-glutamate; Glycylleucine; Glycyl-L-methionine; Glycylphenylalanine; Glycylproline; Glycyl-L-tyrosine; Reduced glutathione; Guanine; proton; Hydrogen; Water; Hg2+; Hypoxanthine; L-isoleucine; Chicory inulin; potassium; Kestose (2 fru, 1 glc inulin-type fructo-oligosaccharide); Kestopentaose (4 fru, 1 glc inulin-type fructo-oligosaccharide); Kestotetraose (3 fru, 1 glc inulin-type fructo-oligosaccharide); D-lactate; L-lactate; L-leucine; Maltose; D-Mannose; Melibiose; D-Methionine; L-methionine; L-methionyl-L-alanine; L-Methionine Sulfoxide; magnesium; Mn2+; D-Mannitol; Molybdate; Menaquinone 8; Sodium; Ammonium; NMN; O2; octadecanoate (n-C18:0); Lead; L-phenylalanine; Protoheme; hydrogenphosphate; (R)-Pantothenate; Propionate; L-proline; Putrescine; Pyridoxamine; Pyridoxal; Pyridoxine; Ubiquinone-8; D-ribose; Salicin; D-glucitol; L-serine; Siroheme; sulfate; Spermidine; Succinate; Sucrose; Thiamin; Thymidine; Trehalose; L-tyrosine; uracil; L-valine; Xanthine; aldehydo-D-xylose; Zinc.

Genes: g.1364.peg.87, g.1364.peg.1916, g.1364.peg.1044, g.1364.peg.2602, g.1364.peg.2313, g.1364.peg.1347, g.1364.peg.1476, g.1364.peg.1577, g.1364.peg.1404, g.1364.peg.1457, g.1364.peg.2577, g.1364.peg.1591, g.1364.peg.2429, g.1364.peg.367, g.1364.peg.349, g.1364.peg.2332, g.1364.peg.1040, g.1364.peg.2859, g.1364.peg.759, g.1364.peg.807, g.1364.peg.1088, g.1364.peg.1465, g.1364.peg.1243, g.1364.peg.2314, g.1364.peg.2326, g.1364.peg.1252, g.1364.peg.700, g.1364.peg.2256, g.1364.peg.841, g.1364.peg.2233, g.1364.peg.125, g.1364.peg.1220, g.1364.peg.1933, g.1364.peg.745, g.1364.peg.2385, g.1364.peg.449, g.1364.peg.631, g.1364.peg.2726, g.1364.peg.2712, g.1364.peg.1735, g.1364.peg.1481, g.1364.peg.831, g.1364.peg.2449, g.1364.peg.28, g.1364.peg.1183, g.1364.peg.557, g.1364.peg.625, g.1364.peg.967, g.1364.peg.2534, g.1364.peg.2863, g.1364.peg.620, g.1364.peg.1758, g.1364.peg.1341, g.1364.peg.532, g.1364.peg.871, g.1364.peg.430, g.1364.peg.2546, g.1364.peg.2519, g.1364.peg.1681, g.1364.peg.2038, g.1364.peg.913, g.1364.peg.2327, g.1364.peg.2575, g.1364.peg.2529, g.1364.peg.2653, g.1364.peg.2007, g.1364.peg.2465, g.1364.peg.359, g.1364.peg.2196, g.1364.peg.770, g.1364.peg.2157, g.1364.peg.2033, g.1364.peg.990, g.1364.peg.4, g.1364.peg.1394, g.1364.peg.319, g.1364.peg.389, g.1364.peg.397, g.1364.peg.308, g.1364.peg.1300, g.1364.peg.2022, g.1364.peg.1443, g.1364.peg.938, g.1364.peg.2537, g.1364.peg.2720, g.1364.peg.244, g.1364.peg.2090, g.1364.peg.2190, g.1364.peg.401, g.1364.peg.235, g.1364.peg.2750, g.1364.peg.399, g.1364.peg.132, g.1364.peg.1133, g.1364.peg.937, g.1364.peg.71, g.1364.peg.689, g.1364.peg.199, g.1364.peg.2015, g.1364.peg.269, g.1364.peg.2766, g.1364.peg.852, g.1364.peg.1463, g.1364.peg.1350, g.1364.peg.786, g.1364.peg.1534, g.1364.peg.2700, g.1364.peg.147, g.1364.peg.2817, g.1364.peg.2417, g.1364.peg.2010, g.1364.peg.608, g.1364.peg.595, g.1364.peg.2405, g.1364.peg.2232

Subsystem: Exchange/demand reaction